AGORA2 Acidaminococcus sp HPA0509: genome-scale metabolic model of Acidaminococcus sp HPA0509 (version 2.01)
AGORA2 reconstructs the metabolism of human-associated microbes: drafts from KBase/ModelSEED refined with the DEMETER pipeline (Heinken et al. 2023, PMID 36658342).

The model has 1133 reactions, 1075 metabolites and 487 genes. Metabolites by compartment: cytosol 819, extracellular space 128, periplasm 128.

Subsystems (reactions, genes):
- Transport, periplasmatic: 258, 0
- Exchange/demand reaction: 137, 105
- Fatty acid synthesis: 96, 8
- Glycerophospholipid metabolism: 92, 10
- Nucleotide interconversion: 37, 16
- Lipopolysaccharide biosynthesis: 30, 14
- Cell wall biosynthesis: 28, 17
- Valine, leucine, and isoleucine metabolism: 23, 20
- Folate metabolism: 23, 13
- Glycolysis/gluconeogenesis: 21, 18
- Pyruvate metabolism: 19, 24
- Peptide metabolism: 18, 4
- Methionine and cysteine metabolism: 16, 13
- Butanoate metabolism: 15, 10
- Citric acid cycle: 14, 15
- Histidine metabolism: 14, 16
- Terpenoid backbone biosynthesis: 14, 8
- Ubiquinone and other terpenoid-quinone biosynthesis: 13, 0
- NAD metabolism: 13, 6
- Arginine and proline metabolism: 12, 14
- Pyrimidine synthesis: 12, 15
- Glyoxylate and dicarboxylate metabolism: 12, 9
- Purine synthesis: 11, 10
- Aminosugar metabolism: 11, 12
- Glycine, serine, alanine, and threonine metabolism: 11, 13
- Phenylalanine metabolism: 11, 14
- Vitamin B2 metabolism: 10, 7
- Pentose phosphate pathway: 10, 9
- Tryptophan metabolism: 9, 9
- CoA synthesis: 9, 9
- Thiamine metabolism: 9, 8
- Fatty acid oxidation: 8, 5
- Vitamin B6 metabolism: 7, 5
- Purine catabolism: 7, 4
- Glutamate metabolism: 7, 7
- Pyrimidine catabolism: 7, 5
- Lysine metabolism: 6, 8
- Vitamin B12 metabolism: 6, 0
- Propanoate metabolism: 5, 6
- Urea cycle: 5, 3
- Alanine and aspartate metabolism: 5, 7
- Drug metabolism: 5, 2
- Biotin metabolism: 5, 5
- Glutathione metabolism: 4, 6
- Beta-alanine metabolism: 4, 2
- Nucleotide salvage pathway: 4, 4
- Cholesterol metabolism: 4, 3
- Unassigned: 4, 5
- Reactions with no subsystem: 3, 0
- Transport, extracellular: 3, 0
- Fructose and mannose metabolism: 3, 3
- Ascorbate and aldarate metabolism: 3, 2
- Galactose metabolism: 3, 6
- Tyrosine metabolism: 3, 7
- Nucleotide sugar metabolism: 2, 5
- Carbon fixation pathways in prokaryotes: 1, 1
- Aminobenzoate degradation: 1, 1
- Pentose and glucuronate interconversions: 1, 1
- Benzoate degradation: 1, 2
- Heme synthesis: 1, 1
- tRNA Charging: 1, 2
- Tetrahydrobiopterin metabolism: 1, 1
- Miscellaneous: 1, 0
- Squalene and cholesterol synthesis: 1, 1
- Oxidative phosphorylation: 1, 2
- ROS detoxification: 1, 1
- Sulfur metabolism: 1, 2